Organism: Orbus hercynius. Proteins placed by automatic annotation (unreviewed entries).

Sub-pathway: D-glyceraldehyde 3-phosphate and glycerone phosphate from D-glucose
Step 2 of 4: glucose-6-phosphate isomerase (EC 5.3.1.9). Genes: pgi (DES39_1190, A0A495REI6)
  alpha-D-glucose 6-phosphate = beta-D-fructose 6-phosphate [RHEA:11816]
Step 3 of 4: 6-phosphofructokinase (EC 2.7.1.11). Genes: pfkA (DES39_1132, A0A495RE15)
  beta-D-fructose 6-phosphate + ATP = beta-D-fructose 1,6-bisphosphate + ADP + H(+) [RHEA:16109]
Step 4 of 4: fructose-bisphosphate aldolase (EC 4.1.2.13). Genes: DES39_1359 (A0A495REY4)
  beta-D-fructose 1,6-bisphosphate = D-glyceraldehyde 3-phosphate + dihydroxyacetone phosphate [RHEA:14729]

Sub-pathway: D-glyceraldehyde 3-phosphate from glycerone phosphate
Step 1 of 1: triose-phosphate isomerase (EC 5.3.1.1). Genes: tpiA (DES39_0453, A0A495RIY3)
  D-glyceraldehyde 3-phosphate = dihydroxyacetone phosphate [RHEA:18585]

Sub-pathway: pyruvate from D-glyceraldehyde 3-phosphate
Step 2 of 5: phosphoglycerate kinase (EC 2.7.2.3). Genes: pgk (DES39_1358, A0A495RF45)
  (2R)-3-phosphoglycerate + ATP = (2R)-3-phospho-glyceroyl phosphate + ADP [RHEA:14801]
Step 3 of 5: phosphoglycerate mutase (2,3-diphosphoglycerate-dependent) (EC 5.4.2.11); phosphoglycerate mutase (2,3-diphosphoglycerate-independent) (EC 5.4.2.12). Genes: gpmI (DES39_1431, A0A495REU1), gpmA (DES39_0977, A0A495RJX1)
  (2R)-2-phosphoglycerate = (2R)-3-phosphoglycerate [RHEA:15901]
Step 4 of 5: phosphopyruvate hydratase (EC 4.2.1.11). Genes: eno (DES39_0380, A0A495RI05)
  (2R)-2-phosphoglycerate = phosphoenolpyruvate + H2O [RHEA:10164]
Step 5 of 5: pyruvate kinase (EC 2.7.1.40). Genes: DES39_0745 (A0A495RJK2), DES39_1034 (A0A495RKG1)
  pyruvate + ATP = phosphoenolpyruvate + ADP + H(+) [RHEA:18157]

Pathway: glycolysis (carbohydrate degradation) in Orbus hercynius.
